arginine degradation II

Organism: Sorghum bicolor
Source: SorghumCyc 1.0.1 (computationally predicted pathway/genome database)

Identifier: AST-PWY
Synonyms: arginine succinyltransferase pathway; AST pathway; ammonia-producing arginine catabolic pathway; arginine catabolism
Pathway class: Arginine Degradation
Linked pathways: N2-succinyl-L-ornithine -> L-ornithine + succinyl-CoA => H+ + N2-succinyl-L-ornithine + coenzyme A
Expected taxonomic range: Proteobacteria
Evidence: computational

Steps:
1. L-arginine + succinyl-CoA => N2-succinyl-L-arginine + coenzyme A (EC 2.3.1.109; ARGININE-N-SUCCINYLTRANSFERASE-RXN)
   no enzyme is linked to this step in the database
2. N2-succinyl-L-arginine + 2 H2O => 2 ammonia + N2-succinyl-L-ornithine + CO2 (EC 3.5.3.-; SUCCARGDIHYDRO-RXN)
   no enzyme is linked to this step in the database
3. N2-succinyl-L-ornithine + α-ketoglutarate => L-glutamate + N2-succinyl-L-glutamate 5-semialdehyde (EC 2.6.1.11; SUCCORNTRANSAM-RXN)
   no enzyme is linked to this step in the database
4. N2-succinyl-L-glutamate 5-semialdehyde + NAD+ + H2O => N2-succinylglutamate + NADH (EC 1.2.1.-; SUCCGLUALDDEHYD-RXN)
   enzyme: aldehyde dehydrogenase, encoded by Sb10g023000.1 (SB10G023000.1), Sb10g009790.2 (SB10G009790.2), Sb10g009790.1 (SB10G009790.1), Sb09g026810.1 (SB09G026810.1), Sb08g004840.1 (SB08G004840.1), Sb07g020650.1 (SB07G020650.1), Sb06g023975.1 (SB06G023975.1), Sb06g019210.1 (SB06G019210.1), Sb06g019200.1 (SB06G019200.1), Sb05g005470.1 (SB05G005470.1), Sb04g033420.1 (SB04G033420.1), Sb04g029040.2 (SB04G029040.2), Sb04g029040.1 (SB04G029040.1), Sb04g004920.4 (SB04G004920.4), Sb04g004920.3 (SB04G004920.3), Sb04g004920.2 (SB04G004920.2), Sb04g004920.1 (SB04G004920.1), Sb03g026570.1 (SB03G026570.1), Sb03g026550.2 (SB03G026550.2), Sb03g026550.1 (SB03G026550.1), Sb02g043660.1 (SB02G043660.1)
   enzyme: aldehyde dehydrogenase family 7 member A1, putative, expressed, encoded by Sb02g025790.1 (SB02G025790.1)
5. N2-succinylglutamate + H2O => L-glutamate + succinate (EC 3.5.1.-; SUCCGLUDESUCC-RXN)
   no enzyme is linked to this step in the database

Genes (22): Sb10g023000.1, Sb10g009790.2, Sb10g009790.1, Sb09g026810.1, Sb08g004840.1, Sb07g020650.1, Sb06g023975.1, Sb06g019210.1, Sb06g019200.1, Sb05g005470.1, Sb04g033420.1, Sb04g029040.2, Sb04g029040.1, Sb04g004920.4, Sb04g004920.3, Sb04g004920.2, Sb04g004920.1, Sb03g026570.1, Sb03g026550.2, Sb03g026550.1, Sb02g043660.1, Sb02g025790.1
